Lipid metabolism > fatty acid biosynthesis > endoplasmic reticulum-localized fatty acid elongase (FAE) system > fatty acid elongation complex > enoyl-CoA reductase (ECR)
Brassica napus, MapMan bin assignment (PLAZA 5.0)

Identifier: 5.1.6.1.3
Parent bin: Lipid metabolism > fatty acid biosynthesis > endoplasmic reticulum-localized fatty acid elongase (FAE) system > fatty acid elongation complex

Genes assigned to this bin (2):
- A09p48250
- C08p30520
